Carnitine biosynthesis in Rhizophagus clarus

Class: Amine and polyamine biosynthesis. Proteins placed by automatic annotation (unreviewed entries).

Member: trimethyllysine dioxygenase (EC 1.14.11.8). Genes: RclHR1_04700014 (A0A2Z6S1L2)
  N(6),N(6),N(6)-trimethyl-L-lysine + 2-oxoglutarate + O2 = (3S)-3-hydroxy-N(6),N(6),N(6)-trimethyl-L-lysine + succinate + CO2 [RHEA:14181]
